Tetrahydrofolate interconversion in Sphingobacterium alimentarium

Class: One-carbon metabolism. Proteins placed by automatic annotation (unreviewed entries).

Member: glycine hydroxymethyltransferase (EC 2.1.2.1). Genes: glyA (EDC17_1002100, A0A4R3VZS7)
  (6R)-5,10-methylene-5,6,7,8-tetrahydrofolate + glycine + H2O = (6S)-5,6,7,8-tetrahydrofolate + L-serine [RHEA:15481]
Member: methylenetetrahydrofolate reductase (NADH) (EC 1.5.1.54); methylenetetrahydrofolate reductase [NAD(P)H] (EC 1.5.1.20). Genes: EDC17_10309 (A0A4R3VRS3)
  (6S)-5-methyl-5,6,7,8-tetrahydrofolate + NAD(+) = (6R)-5,10-methylene-5,6,7,8-tetrahydrofolate + NADH + H(+) [RHEA:19821]
Member: methenyltetrahydrofolate cyclohydrolase (EC 3.5.4.9); methylenetetrahydrofolate dehydrogenase (NADP(+)) (EC 1.5.1.5). Genes: folD (EDC17_104615, A0A4R3VSM3)
  (6R)-5,10-methenyltetrahydrofolate + H2O = (6R)-10-formyltetrahydrofolate + H(+) [RHEA:23700]
  (6R)-5,10-methylene-5,6,7,8-tetrahydrofolate + NADP(+) = (6R)-5,10-methenyltetrahydrofolate + NADPH [RHEA:22812]
